Archaella in Halodesulfurarchaeum formicicum HTSR1

Genome GCF_001767315.1 (Euryarchaeota); 9 of 14 orthologous groups present.

- ArlA, Archaellin (archaeal flagellin) ArlA/FlaB (COG1681): HTSR_RS06740 (WP_157754388.1, 203 aa), HTSR_RS06750 (WP_070365240.1, 336 aa), HTSR_RS10830 (WP_070365241.1, 335 aa)
- ArlJ, Archaellum membrane component ArlJ/FlaJ (COG1955): HTSR_RS03935 (WP_232502992.1, 685 aa), HTSR_RS05935 (WP_070365083.1, 668 aa), HTSR_RS06640 (WP_070365220.1, 574 aa), HTSR_RS07170 (WP_070365318.1, 504 aa), HTSR_RS07340 (WP_070365350.1, 607 aa)
- ArlH, Archaellum ATP-binding component ArlH/FlaH (COG2874): HTSR_RS06630 (WP_070365218.1, 254 aa)
- ArlD, Archaellum component ArlD/ArlE/FlaD/FlaE (COG3351): HTSR_RS06615 (WP_070365215.1, 521 aa), HTSR_RS06765 (WP_070365243.1, 158 aa)
- ArlC, Archaellum component ArlC/FlaC (COG3352): HTSR_RS06615 (WP_070365215.1, 521 aa)
- ArlF, Archaellum component ArlF, ArlF/FlaF/FlaG flagellin family (COG3353): HTSR_RS06620 (WP_070365216.1, 154 aa)
- ArlG, Archaellum component ArlG, ArlG/FlaF/FlaG flagellin family (COG3354): HTSR_RS06625 (WP_070365217.1, 150 aa)
- AbfR1, Transcriptional regulator of archaellar biosynthesis/biofilm formation AfbR (COG3355): HTSR_RS00010 (WP_070364005.1, 125 aa), HTSR_RS02835 (WP_157754357.1, 193 aa), HTSR_RS05340 (WP_070364979.1, 136 aa), HTSR_RS05595 (WP_070365022.1, 130 aa), HTSR_RS08300 (WP_070365528.1, 140 aa)
- CheF, Archaeal chemotaxis protein CheF (COG2469): HTSR_RS06725 (WP_070365235.1, 288 aa), HTSR_RS06730 (WP_070365236.1, 291 aa)
Not found in this genome: ArnR (COG4742), ArlK (COG6082), ArlX (COG6090), EarA (COG3373), TbsP (COG6084)
